Borreliella lusitaniae PotiB2

Carbohydrate-active enzymes of this genome, by CAZy family (locus or protein name [GenBank protein]).
Taxonomy ID: 100177
Lineage: cellular organisms; Bacteria; Pseudomonadati; Spirochaetota; Spirochaetia; Spirochaetales; Borreliaceae; Borreliella; [Borrelia] lusitaniae
Glycoside Hydrolases (GH) in 7 proteins; GlycosylTransferases (GT) in 6 proteins; Carbohydrate Esterases (CE) in 1 proteins; Carbohydrate-Binding Modules (CBM) in 3 proteins

GH3 (2): QIA24_03815 [WKC85516.1]; QIA24_00715 [WKC84958.1]
GH23 (1): QIA24_01990 [WKC85741.1]
GH63 (1): QIA24_02570 [WKC85302.1]
GH77 (1): QIA24_01510 (MalQ) [WKC85106.1]
GH170 (1): QIA24_00035 [WKC84849.1]
GHnc (1): QIA24_03335 [WKC85433.1]
GT2 (1): QIA24_03555 [WKC85473.1]
GT4 (1): QIA24_02955 [WKC85365.1]
GT28 (1): QIA24_04575 (MurG) [WKC85653.1]
GT51 (1): QIA24_04395 [WKC85621.1]
GT119 (2): QIA24_04330 (RodA) [WKC85608.1]; QIA24_02205 (FtsW) [WKC85743.1]
CE9 (1): QIA24_01435 (NagA) [WKC85092.1]
CBM50 (1): QIA24_04550 [WKC85648.1]
CBM50+CBM50 (1): QIA24_02005 [WKC85196.1]
CBM50+CBM50+CBM50+CBM50+CBM50 (1): QIA24_03845 [WKC85521.1]